Caprolactam degradation - Streptomyces bathyalis
KEGG pathway sbat00930
Organism: Streptomyces bathyalis (Prokaryotes > Bacteria > Actinomycetota > Streptomyces)
Derived from the reference map by orthology, which does not show that the pathway is active here.
Class: Metabolism > Xenobiotics biodegradation and metabolism

Reactions
- Adipate semialdehyde => Adipate. Adipate semialdehyde + NADP+ + H2O <=> Adipate + NADPH + H+ (R05099, EC 1.2.1.4). Catalysed by NADP-dependent aldehyde dehydrogenase: G4Z16_27200, G4Z16_31395.
- 5-Carboxy-2-pentenoyl-CoA => (3S)-3-Hydroxyadipyl-CoA. 5-Carboxy-2-pentenoyl-CoA + H2O <=> (3S)-3-Hydroxyadipyl-CoA (R06942, EC 4.2.1.17). Catalysed by enoyl-CoA hydratase: G4Z16_08700; 3-hydroxyacyl-CoA dehydrogenase / enoyl-CoA hydratase / 3-hydroxybutyryl-CoA epimerase: G4Z16_03660.
- (3S)-3-Hydroxyadipyl-CoA => 3-Oxoadipyl-CoA. (3S)-3-Hydroxyadipyl-CoA + NAD+ <=> 3-Oxoadipyl-CoA + NADH + H+ (R06941, EC 1.1.1.35). Catalysed by 3-hydroxyacyl-CoA dehydrogenase / enoyl-CoA hydratase / 3-hydroxybutyryl-CoA epimerase: G4Z16_03660.
